FAD biosynthesis in Neotamlana nanhaiensis

Class: Cofactor biosynthesis. Proteins placed by automatic annotation (unreviewed entries).

Sub-pathway: FAD from FMN
Step 1 of 1: FAD synthase (EC 2.7.7.2); riboflavin kinase (EC 2.7.1.26). Genes: PK35_03745 (A0A0D7W8L7)
  FMN + ATP + H(+) = FAD + diphosphate [RHEA:17237]
  riboflavin + ATP = FMN + ADP + H(+) [RHEA:14357]
